Organism: Legionella busanensis. Proteins placed by automatic annotation (unreviewed entries).

Sub-pathway: protoheme from protoporphyrin-IX
Step 1 of 1: protoporphyrin ferrochelatase (EC 4.98.1.1); coproporphyrin ferrochelatase (EC 4.99.1.9). Genes: hemH (NCTC13316_00693, A0A378JKF3)
  heme b + 2 H(+) = protoporphyrin IX + Fe(2+) [RHEA:22584]
  Fe-coproporphyrin III + 2 H(+) = coproporphyrin III + Fe(2+) [RHEA:49572]

Not placed at a step:
Other members. Genes: hemY (NCTC13316_02698, A0A378JPD6)

Pathway: protoheme biosynthesis (porphyrin-containing compound metabolism) in Legionella busanensis.
